# Vesicle trafficking > post-Golgi trafficking > coat protein recruiting > ARF-GTPase activation > class I ARF-GAP protein

Organism: Gossypium hirsutum
Source: MapMan bin assignment (PLAZA 5.0)

Genes assigned to this bin (12):
- Gohir.D13G025500
- Gohir.A12G155000
- Gohir.D01G019400
- Gohir.D12G158200
- Gohir.D02G136000
- Gohir.A01G020900
- Gohir.D03G110100
- Gohir.A03G056400
- Gohir.A03G111400
- Gohir.A03G151900
- Gohir.A13G026700
- Gohir.D02G175100

Identifier: 22.3.2.3.1
Parent bin: Vesicle trafficking > post-Golgi trafficking > coat protein recruiting > ARF-GTPase activation
